One subsystem of 16bestgem Fragilariopsis cylindrus, a genome-scale metabolic model of Fragilariopsis cylindrus: 3 reactions and 7 genes.

reaction | equation | compartment | EC | gene rule | PMID
bifunctional 3,4-dihydroxy-2-butanone 4-phosphate synthase/GTP cyclohydrolase II protein | 4 H2O + GTP → 3 H+ + 2 phosphate + 2,5-diamino-6-(5-phospho-D-ribosylamino)pyrimidin-4(3H)-one + formate | cytosol | - | (FRACYDRAFT_197036) or (FRACYDRAFT_172456) or (FRACYDRAFT_236331) or (FRACYDRAFT_180826) or (FRACYDRAFT_184503) or (FRACYDRAFT_207039) | -
2-Amino-4-hydroxy-6-(D-erythro-1,2,3-trihydroxypropyl)-7,8- | D-erythro-7,8-dihydroneopterin → glycolaldehyde + 6-(hydroxymethyl)-7,8-dihydropterin | cytosol | - | FRACYDRAFT_269865 | -
ATP:2-amino-4-hydroxy-6-hydroxymethyl-7,8-dihydropteridine | 6-(hydroxymethyl)-7,8-dihydropterin + ATP → H+ + (7,8-dihydropterin-6-yl)methyl diphosphate + AMP | cytosol | - | FRACYDRAFT_269865 | -

Subsystem: 6-hydroxymethyl-dihydropterin diphosphate biosynthesis III (Chlamydia)